Type VI secretion system in Aquella oligotrophica DSM 100970

Genome GCF_002892535.1 (Betaproteobacteria); 12 of 25 orthologous groups present.

- TssA, Type VI secretion system cap component TssA/VasJ/EvfE, contains ImpA_N domain (COG3515): CUN60_RS01125 (WP_102950262.1, 532 aa)
- TssB, Type VI secretion system sheath component TssB/VipA/Hcp2 (COG3516): CUN60_RS12415 (WP_102952346.1, 161 aa)
- TssC, Type VI secretion system sheath component TssC/VipB (COG3517): CUN60_RS12410 (WP_102952345.1, 495 aa)
- TssD, Type VI secretion system tube protein TssD/Hcp (COG3157): CUN60_RS12435 (WP_102952350.1, 162 aa)
- TssE, Type VI secretion system baseplate component TssE (COG3518): CUN60_RS12440 (WP_102952351.1, 139 aa)
- TssF, Type VI secretion system baseplate component TssF/VasA (COG3519): CUN60_RS12445 (WP_102952352.1, 578 aa)
- TssG, Type VI secretion system baseplate component TssG (COG3520): CUN60_RS12450 (WP_102952353.1, 334 aa)
- TssI, Type VI secretion system spike component VgrG/TssI (COG3501): CUN60_RS12425 (WP_158649425.1, 533 aa)
- TssJ, Type VI secretion system outer membrane lipoprotein TssJ/VasD/EvfM/SciN (COG3521): CUN60_RS01105 (WP_102950258.1, 161 aa)
- TssK, Type VI secretion system baseplate component TssK/ImpJ/VasE (COG3522): CUN60_RS01110 (WP_102950259.1, 470 aa)
- TssL, Type VI secretion system membrane component TssL/VasF/DotU (COG3455): CUN60_RS01115 (WP_102950260.1, 218 aa)
- TssM, Type VI secretion system membrane component TssM/ImcF/VasK (COG3523): CUN60_RS01120 (WP_102950261.1, 1152 aa)
Not found in this genome: TssN (COG6047), TssO (COG6048), Fha1 (COG3456), PAAR (COG4104), TagF (COG3913), TagJ (COG4455), TagO (COG6040), Tai4 (COG6045), Tsi6 (COG6042), Tsi6 (COG6043), TsiV (COG6046), Tae4 (COG6044), VasL (COG6041)
